# Streptomycin biosynthesis - Bosea vaviloviae
KEGG pathway bvv00521
Organism: Bosea vaviloviae (Prokaryotes > Bacteria > Alphaproteobacteria > Allobosea)
Derived from the reference map by orthology, which does not show that the pathway is active here.
Class: Metabolism > Biosynthesis of other secondary metabolites

[dTDP-L-Rha biosynthesis, Glc-1P => dTDP-L-Rha (module M00793, complete in this genome)]
(1) D-Glucose 1-phosphate => dTDP-glucose. dTTP + D-Glucose 1-phosphate <=> Diphosphate + dTDP-glucose (R02328, EC 2.7.7.24). Catalysed by glucose-1-phosphate thymidylyltransferase: BHK69_07915.
(2) dTDP-glucose => dTDP-4-oxo-6-deoxy-D-glucose. dTDP-glucose <=> dTDP-4-oxo-6-deoxy-D-glucose + H2O (R06513, EC 4.2.1.46). Catalysed by dTDP-glucose 4,6-dehydratase: BHK69_02200, BHK69_07930.
(3) dTDP-4-oxo-6-deoxy-D-glucose <=> dTDP-4-dehydro-beta-L-rhamnose (R06514, EC 5.1.3.13). Catalysed by dTDP-4-dehydrorhamnose 3,5-epimerase: BHK69_07840, BHK69_07925.
(4) dTDP-4-dehydro-beta-L-rhamnose => dTDP-L-rhamnose. dTDP-L-rhamnose + NADP+ <=> dTDP-4-dehydro-beta-L-rhamnose + NADPH + H+ (R02777, EC 1.1.1.133). Catalysed by dTDP-4-dehydrorhamnose reductase: BHK69_07920.

[Further reactions]
  D-Glucose 1-phosphate <=> D-Glucose 6-phosphate (R08639, EC 5.4.2.2). Catalysed by phosphoglucomutase: BHK69_27575; phosphomannomutase / phosphoglucomutase: BHK69_05960.
  1D-myo-Inositol 3-phosphate => myo-Inositol. 1D-myo-Inositol 3-phosphate + H2O <=> myo-Inositol + Orthophosphate (R01187, EC 3.1.3.25). Catalysed by myo-inositol-1(or 4)-monophosphatase: BHK69_09760, BHK69_28135, BHK69_10855.
  myo-Inositol => 2,4,6/3,5-Pentahydroxycyclohexanone. myo-Inositol + NAD+ <=> 2,4,6/3,5-Pentahydroxycyclohexanone + NADH + H+ (R01183, EC 1.1.1.18). Catalysed by myo-inositol 2-dehydrogenase / D-chiro-inositol 1-dehydrogenase: BHK69_09755, BHK69_29500, BHK69_06180.
  D-Glucose => D-Glucose 6-phosphate. ATP + D-Glucose <=> ADP + D-Glucose 6-phosphate (R00299, EC 2.7.1.2). Catalysed by glucokinase: BHK69_27070.

[Modules complete in this genome]
  dTDP-L-Rha biosynthesis, Glc-1P => dTDP-L-Rha (M00793)
